Organism: Araneus ventricosus. Proteins placed by automatic annotation (unreviewed entries).

Sub-pathway: dimethylallyl diphosphate from isopentenyl diphosphate
Step 1 of 1: isopentenyl-diphosphate Delta-isomerase (EC 5.3.3.2). Genes: Idi1 (AVEN_53183_1, A0A4Y2AAQ0)
  isopentenyl diphosphate = dimethylallyl diphosphate [RHEA:23284]

Pathway: dimethylallyl diphosphate biosynthesis (isoprenoid biosynthesis) in Araneus ventricosus.
